Folate biosynthesis - Arcobacter porcinus
KEGG pathway apoc00790
Organism: Arcobacter porcinus (Prokaryotes > Bacteria > Campylobacterota > Arcobacter)
Genes are placed on KEGG's reference pathway by orthology. The organism may not use every step.
Class: Metabolism > Metabolism of cofactors and vitamins

[Tetrahydrofolate biosynthesis, GTP => THF (module M00126, partly present)]
(1) GTP => Formamidopyrimidine nucleoside triphosphate. GTP + H2O <=> Formamidopyrimidine nucleoside triphosphate (R00428, EC 3.5.4.16). Catalysed by GTP cyclohydrolase IA: folE (APORC_1398); GTP cyclohydrolase I: APORC_0351.
(2) Formamidopyrimidine nucleoside triphosphate => 2,5-Diaminopyrimidine nucleoside triphosphate. Formamidopyrimidine nucleoside triphosphate + H2O <=> 2,5-Diaminopyrimidine nucleoside triphosphate + Formate (R05046, EC 3.5.4.16). Catalysed by GTP cyclohydrolase IA: folE; GTP cyclohydrolase I: APORC_0351.
(3) 2,5-Diaminopyrimidine nucleoside triphosphate <=> 2,5-Diamino-6-(5'-triphosphoryl-3',4'-trihydroxy-2'-oxopentyl)-amino-4-oxopyrimidine (R05048, EC 3.5.4.16). Catalysed by GTP cyclohydrolase IA: folE; GTP cyclohydrolase I: APORC_0351.
(4) 2,5-Diamino-6-(5'-triphosphoryl-3',4'-trihydroxy-2'-oxopentyl)-amino-4-oxopyrimidine => 7,8-Dihydroneopterin 3'-triphosphate. 7,8-Dihydroneopterin 3'-triphosphate + H2O <=> 2,5-Diamino-6-(5'-triphosphoryl-3',4'-trihydroxy-2'-oxopentyl)-amino-4-oxopyrimidine (R04639, EC 3.5.4.16). Catalysed by GTP cyclohydrolase IA: folE; GTP cyclohydrolase I: APORC_0351.
(5) 7,8-Dihydroneopterin 3'-triphosphate => Dihydroneopterin phosphate. Reaction R04638. No gene is listed for this step.
(6) Dihydroneopterin phosphate => 7,8-Dihydroneopterin. Reaction R04621. No gene is listed for this step.
(7) 7,8-Dihydroneopterin => 6-(Hydroxymethyl)-7,8-dihydropterin. 7,8-Dihydroneopterin <=> Glycolaldehyde + 6-(Hydroxymethyl)-7,8-dihydropterin (R03504, EC 4.1.2.25). Catalysed by 7,8-dihydroneopterin aldolase/epimerase/oxygenase: folB (APORC_0274).
(8) 6-(Hydroxymethyl)-7,8-dihydropterin => 6-Hydroxymethyl-7,8-dihydropterin diphosphate. ATP + 6-(Hydroxymethyl)-7,8-dihydropterin <=> AMP + 6-Hydroxymethyl-7,8-dihydropterin diphosphate (R03503, EC 2.7.6.3). Catalysed by 2-amino-4-hydroxy-6-hydroxymethyldihydropteridine diphosphokinase: folK (APORC_0394).
(9) From the product of step 7: 6-(Hydroxymethyl)-7,8-dihydropterin => Dihydropteroate. 6-(Hydroxymethyl)-7,8-dihydropterin + 4-Aminobenzoate <=> Dihydropteroate + H2O (R03066, EC 2.5.1.15). Catalysed by dihydropteroate synthase: folP (APORC_1026).
(10) From the product of step 8: 6-Hydroxymethyl-7,8-dihydropterin diphosphate => Dihydropteroate. 6-Hydroxymethyl-7,8-dihydropterin diphosphate + 4-Aminobenzoate <=> Diphosphate + Dihydropteroate (R03067, EC 2.5.1.15). Catalysed by dihydropteroate synthase: folP.
(11) Dihydropteroate => Dihydrofolate. ATP + Dihydropteroate + L-Glutamate <=> ADP + Orthophosphate + Dihydrofolate (R02237, EC 6.3.2.12, 6.3.2.17). Catalysed by dihydrofolate synthase / folylpolyglutamate synthase: folC (APORC_1728).
(12) Dihydrofolate <=> Tetrahydrofolate. Reaction R00936 or R00939. No gene is listed for this step.

[Further reactions]
GTP => 2,5-Diamino-6-(5-phospho-D-ribosylamino)pyrimidin-4(3H)-one. GTP + 4 H2O <=> Formate + 2,5-Diamino-6-(5-phospho-D-ribosylamino)pyrimidin-4(3H)-one + 2 Orthophosphate (R00425, EC 3.5.4.25). Catalysed by GTP cyclohydrolase II: ribA (APORC_0905); 3,4-dihydroxy 2-butanone 4-phosphate synthase / GTP cyclohydrolase II: ribAB (APORC_1044).
GTP => (8S)-3',8-Cyclo-7,8-dihydroguanosine 5'-triphosphate. GTP + S-Adenosyl-L-methionine + Reduced acceptor <=> (8S)-3',8-Cyclo-7,8-dihydroguanosine 5'-triphosphate + 5'-Deoxyadenosine + L-Methionine + Acceptor (R09394, EC 4.1.99.22). Catalysed by GTP 3',8-cyclase: moaA (APORC_1760).
(8S)-3',8-Cyclo-7,8-dihydroguanosine 5'-triphosphate => Precursor Z. (8S)-3',8-Cyclo-7,8-dihydroguanosine 5'-triphosphate + H2O <=> Precursor Z + Diphosphate (R11372, EC 4.6.1.17). Catalysed by cyclic pyranopterin monophosphate synthase: moaC (APORC_0075).
7,8-Dihydroneopterin => 7,8-Dihydroxanthopterin. 7,8-Dihydroneopterin + Oxygen <=> 7,8-Dihydroxanthopterin + Formate + Glycolaldehyde (R11037, EC 1.13.11.81). Catalysed by 7,8-dihydroneopterin aldolase/epimerase/oxygenase: folB.
7,8-Dihydroneopterin <=> 7,8-Dihydromonapterin (R11073, EC 5.1.99.8). Catalysed by 7,8-dihydroneopterin aldolase/epimerase/oxygenase: folB.
Tetrahydrofolate <=> THF-L-glutamate. ATP + Tetrahydrofolate + L-Glutamate <=> ADP + Orthophosphate + THF-L-glutamate (R00942, EC 6.3.2.17). Catalysed by dihydrofolate synthase / folylpolyglutamate synthase: folC.
Chorismate => 4-Amino-4-deoxychorismate. Chorismate + L-Glutamine <=> 4-Amino-4-deoxychorismate + L-Glutamate (R01716, EC 2.6.1.85). Catalysed by para-aminobenzoate synthetase component I: pabB (APORC_1788).
4-Amino-4-deoxychorismate => 4-Aminobenzoate. 4-Amino-4-deoxychorismate <=> 4-Aminobenzoate + Pyruvate (R05553, EC 4.1.3.38). Catalysed by 4-amino-4-deoxychorismate lyase: APORC_1787.
THF-polyglutamate <=> THF-polyglutamate. ATP + THF-polyglutamate(n) + L-Glutamate <=> ADP + Orthophosphate + THF-polyglutamate(n+1) (R04241, EC 6.3.2.17). Catalysed by dihydrofolate synthase / folylpolyglutamate synthase: folC.

[Modules complete in this genome]
Molybdenum cofactor biosynthesis, GTP => molybdenum cofactor (M00880)
